UDP-alpha-D-glucuronate biosynthesis in Streptomyces cellostaticus

Class: Nucleotide-sugar biosynthesis. Proteins placed by automatic annotation (unreviewed entries).

Sub-pathway: UDP-alpha-D-glucuronate from UDP-alpha-D-glucose
Step 1 of 1: UDP-glucose 6-dehydrogenase (EC 1.1.1.22). Genes: AQI88_22330 (A0A101NK32), AQI88_16070 (A0A101NLP7), AQI88_30640 (A0A117PUU6)
  UDP-alpha-D-glucose + 2 NAD(+) + H2O = UDP-alpha-D-glucuronate + 2 NADH + 3 H(+) [RHEA:23596]
